A KEGG organism pathway
Organism: Hordeum vulgare subsp. vulgare (domesticated barley) (Eukaryotes > Plants > Monocots > Grass family)
Derived from the reference map by orthology, which does not show that the pathway is active here.

Reaction sequence 1 (genes listed for only part of it):
Step 1: D-Galactose <=> alpha-D-Galactose (R10619, EC 5.1.3.3). Catalysed by aldose 1-epimerase: 123407582, 123407790, 123425432, 123426898, 123426899, 123426900, 123426901, 123430367, 123440633.
Step 2: alpha-D-Galactose => alpha-D-Galactose 1-phosphate. Reaction R01092. No gene is listed for this step.
Step 3: alpha-D-Galactose 1-phosphate + UDP-glucose <=> UDP-alpha-D-galactose + D-Glucose 1-phosphate. Reaction R00955. No gene is listed for this step.
Step 4: UDP-alpha-D-galactose <=> UDP-glucose. UDP-glucose <=> UDP-alpha-D-galactose (R00291, EC 5.1.3.2). Catalysed by UDP-glucose 4-epimerase: 123400021, 123452826.

Further reactions:
- D-Tagatose 6-phosphate <=> D-Tagatose 1,6-bisphosphate. D-Tagatose 6-phosphate + ATP <=> D-Tagatose 1,6-bisphosphate + ADP (R03236, EC 2.7.1.11). Catalysed by 6-phosphofructokinase 1: 123398234, 123400133, 123406988, 123407276, 123430404, 123442903, 123446765.
- D-Tagatose 6-phosphate <=> D-Tagatose 1,6-bisphosphate. CTP + D-Tagatose 6-phosphate <=> CDP + D-Tagatose 1,6-bisphosphate (R03237, EC 2.7.1.11). Catalysed by 6-phosphofructokinase 1: 123398234, 123400133, 123406988, 123407276, 123430404, 123442903, 123446765.
- D-Tagatose 6-phosphate <=> D-Tagatose 1,6-bisphosphate. UTP + D-Tagatose 6-phosphate <=> UDP + D-Tagatose 1,6-bisphosphate (R03238, EC 2.7.1.11). Catalysed by 6-phosphofructokinase 1: 123398234, 123400133, 123406988, 123407276, 123430404, 123442903, 123446765.
- D-Tagatose 6-phosphate <=> D-Tagatose 1,6-bisphosphate. ITP + D-Tagatose 6-phosphate <=> IDP + D-Tagatose 1,6-bisphosphate (R03239, EC 2.7.1.11). Catalysed by 6-phosphofructokinase 1: 123398234, 123400133, 123406988, 123407276, 123430404, 123442903, 123446765.
- alpha-D-Galactose 1-phosphate <=> UDP-alpha-D-galactose. UTP + alpha-D-Galactose 1-phosphate <=> Diphosphate + UDP-alpha-D-galactose (R00502, EC 2.7.7.64). Catalysed by UDP-sugar pyrophosphorylase: 123413667, 123443975.
- Lactose => alpha-D-Glucose + D-Galactose. Lactose + H2O <=> alpha-D-Glucose + D-Galactose (R01678, EC 3.2.1.23). Catalysed by beta-galactosidase: 123445541; beta-galactosidase: 123448314.
- alpha-D-Glucose <=> alpha-D-Glucose 6-phosphate. ATP + alpha-D-Glucose <=> ADP + alpha-D-Glucose 6-phosphate (R01786, EC 2.7.1.1). Catalysed by hexokinase: 123412023, 123427312, 123431466, 123442910, 123444309, 123444378, 123445453, 123446817, 123448660.
- Galactan => D-Galactose. Galactan + H2O <=> D-Galactose + Galactan (R01105, EC 3.2.1.23). Catalysed by beta-galactosidase: 123445541.
- alpha-D-Galactosyl-(1->3)-1D-myo-inositol <=> D-Galactose + myo-Inositol. alpha-D-Galactosyl-(1->3)-1D-myo-inositol + H2O <=> myo-Inositol + D-Galactose (R01194, EC 3.2.1.22). Catalysed by alpha-galactosidase: 123409945, 123424712, 123432356, 123452283.
- Raffinose => Sucrose. Raffinose + H2O <=> D-Galactose + Sucrose (R01103, EC 3.2.1.22). Catalysed by alpha-galactosidase: 123409945, 123424712, 123432356, 123452283.
- Sucrose => D-Glucose + D-Fructose. Sucrose + H2O <=> D-Fructose + D-Glucose (R00801, EC 3.2.1.20). Catalysed by alpha-glucosidase: 123431220.
- Melibiose => D-Galactose + D-Glucose. Melibiose + H2O <=> D-Galactose + D-Glucose (R01101, EC 3.2.1.22). Catalysed by alpha-galactosidase: 123409945, 123424712, 123432356, 123452283.
- Stachyose => D-Galactose + Raffinose. Stachyose + H2O <=> Raffinose + D-Galactose (R03634, EC 3.2.1.22). Catalysed by alpha-galactosidase: 123409945, 123424712, 123432356, 123452283.
- D-Gal alpha 1->6D-Gal alpha 1->6D-Glucose => Melibiose + D-Galactose. D-Gal alpha 1->6D-Gal alpha 1->6D-Glucose + H2O <=> D-Galactose + Melibiose (R05549, EC 3.2.1.22). Catalysed by alpha-galactosidase: 123409945, 123424712, 123432356, 123452283.
- D-Glucose 1-phosphate <=> UDP-glucose. UTP + D-Glucose 1-phosphate <=> Diphosphate + UDP-glucose (R00289, EC 2.7.7.64). Catalysed by UDP-sugar pyrophosphorylase: 123413667, 123443975.
- D-Glucose 1-phosphate <=> alpha-D-Glucose 6-phosphate (R00959, EC 5.4.2.2). Catalysed by phosphoglucomutase: 123447463.
- 3-beta-D-Galactosyl-sn-glycerol <=> Glycerol + D-Galactose. 3-beta-D-Galactosyl-sn-glycerol + H2O <=> D-Galactose + Glycerol (R01104, EC 3.2.1.22). Catalysed by alpha-galactosidase: 123409945, 123424712, 123432356, 123452283.
- Epimelibiose <=> D-Mannose + D-Galactose. Epimelibiose + H2O <=> D-Mannose + D-Galactose (R01329, EC 3.2.1.22). Catalysed by alpha-galactosidase: 123409945, 123424712, 123432356, 123452283.
- Melibiitol <=> D-Sorbitol + D-Galactose. Melibiitol + H2O <=> D-Sorbitol + D-Galactose (R02926, EC 3.2.1.22). Catalysed by alpha-galactosidase: 123409945, 123424712, 123432356, 123452283.

The pathway described above: Galactose metabolism - Hordeum vulgare subsp. vulgare (domesticated barley)
KEGG pathway hvg00052
Class: Metabolism > Carbohydrate metabolism
